N(7)-methylguanine-tRNA biosynthesis in Janibacter alkaliphilus

Class: tRNA modification. Proteins placed by automatic annotation (unreviewed entries).

Member: tRNA (guanine(46)-N(7))-methyltransferase (EC 2.1.1.33). Genes: trmB (BJY28_003053, A0A852XDS1)
  guanosine(46) in tRNA + S-adenosyl-L-methionine = N(7)-methylguanosine(46) in tRNA + S-adenosyl-L-homocysteine [RHEA:42708]
